A pathway in Mus musculus.

Interactions (the order is not curated; it follows the arrows of the diagram):
1. Glycerophospholipids is converted to Arachidonic acid (catalysed by (Pla2g5, Pla2g6, Pla2g4a, Pla2g4b))
2. Arachidonic acid is converted to 15(R)-HETE (catalysed by (Ptgs1, AAS); PMID 18761324)
3. Arachidonic acid is converted to 11-HETE (catalysed by (Ptgs1, Ptgs2), (Ptgs1, AAS); PMID 18761324)
4. Arachidonic acid is converted to 15(S)-HETE (catalysed by (Ptgs1, AAS); PMID 18761324)
5. Arachidonic acid is converted to PGG2 (catalysed by (Ptgs1, Ptgs2); Rhea 42597; EC:1.14.99.1)
6. PGG2 is converted to PGH2 (catalysed by (Ptgs1, Ptgs2); Rhea 42601; EC:1.14.99.1)
7. PGH2 leads to 12S-HHTrE (catalysed by Tbxas1)
8. PGH2 leads to TXA2 (catalysed by Tbxas1; PMID 26139350)
9. PGH2 is converted to PGI2 (catalysed by Ptgis; Rhea 23581; EC:5.3.99.4; PMID 26139350)
10. PGH2 is converted to PGD2 (catalysed by Ptgds)
11. PGH2 is converted to PGF2a (catalysed by Prxl2b; PMID 26139350)
12. PGH2 is converted to PGF2a (catalysed by Akr1b3 (Akr1b1))
13. PGH2 is converted to PGE2 (catalysed by Ptges; Rhea 12894; EC:5.3.99.3; PMID 26139350)
14. TXA2 stimulates Tbxa2r (PMID 26139350)
15. TXA2 leads to TXB2
16. TXB2 leads to 11-dehydro-TXB2 (catalysed by Txdh)
17. PGI2 leads to 6-keto-PGF1alpha
18. PGI2 stimulates Ppard (1810013A23Rik) (PMID 26139350)
19. PGI2 stimulates Ptgir (PMID 26139350)
20. 6-keto-PGF1alpha leads to 6-keto-PGE1
21. PGD2 is converted to 15-deoxy-delta-12-PGD2 (PMID 26139350)
22. PGD2 is converted to PGJ2
23. PGD2 stimulates Ptgdr (PMID 26139350)
24. PGD2 stimulates Ptgdr2 (PMID 26139350)
25. PGD2 leads to Dinor-PGD2 (catalysed by (Acox1, Acox2, Acox3, Acaa1b, Ehhadh))
26. PGD2 leads to 15-keto-PGD2 (catalysed by Hpgd)
27. PGD2 leads to 20-hydroxy-PGD2 (catalysed by (Cyp4a32, Cyp4f14))
28. 15-deoxy-delta-12-PGD2 stimulates Pparg (PMID 26139350)
29. PGJ2 is converted to delta-12-PGJ2
30. delta-12-PGJ2 leads to 15-deoxy-delta-12-PGJ2
31. Dinor-PGD2 leads to Tetranor-PGD2 (catalysed by (Acox1, Acox2, Acox3, Acaa1b, Ehhadh))
32. 15-keto-PGD2 leads to 13,14-dihydro- 15-keto-PGD2 (catalysed by (Ptgr1, Ptgr2))
33. PGF2a stimulates Ptgfr (PMID 26139350)
34. PGF2a leads to 15-keto-PGF2a (catalysed by Hpgd)
35. PGF2a leads to Dinor-PGF2a (catalysed by (Acox1, Acox2, Acox3, Acaa1b, Ehhadh))
36. PGF2a leads to 20-hydroxy-PGF2a (catalysed by (Cyp4a32, Cyp4f14))
37. 15-keto-PGF2a leads to 13,14-dihydro- 15-keto-PGF2a
38. Dinor-PGF2a leads to Tetranor-PGF2a (catalysed by (Acox1, Acox2, Acox3, Acaa1b, Ehhadh))
39. PGE2 leads to PGA2
40. PGE2 leads to Dinor-PGE2 (catalysed by (Acox1, Acox2, Acox3, Acaa1b, Ehhadh))
41. PGE2 leads to 15-keto-PGE2 (catalysed by Hpgd; PMID 26139350)
42. PGE2 is converted to 20-hydroxy-PGE2 (catalysed by (Cyp4a32, Cyp4f14); Rhea 52489)
43. PGA2 leads to 15-deoxy-PGA2
44. PGA2 leads to PGB2
45. Dinor-PGE2 leads to Tetranor-PGE2 (catalysed by (Acox1, Acox2, Acox3, Acaa1b, Ehhadh))
46. 15-keto-PGE2 stimulates Pparg (PMID 26139350)
47. 15-keto-PGE2 is converted to 13,14-dihydro- 15-keto-PGE2 (catalysed by (Ptgr1, Ptgr2); Rhea 11914; EC:1.3.1.48)
48. Ptges stimulates Prxl2b (PMID 26139350)
49. Ptgds stimulates Prxl2b (PMID 26139350)

Genes and proteins (29): Ptgis, Pla2g5, 1810013A23Rik, Pla2g6, Pla2g4a, Pla2g4b, Ptgs1, Ptgs2, Ptges, Ptgds, Akr1b1, Tbxas1, Ptgr1, Ptgr2, Hpgd, Cyp4a32, Cyp4f14, Acox1, Acox2, Acox3, Acaa1b, Ehhadh, Ptgir, Pparg, Prxl2b, Ptgfr, Ptgdr, Ptgdr2, Tbxa2r

Metabolites: Glycerophospholipids (CHEBI:37739), Arachidonic acid (LIPID MAPS LMFA01030001), PGG2 (LIPID MAPS LMFA03010009), PGH2 (LIPID MAPS LMFA03010010), PGE2 (LIPID MAPS LMFA03010003), PGF2a (LIPID MAPS LMFA03010002), PGD2 (LIPID MAPS LMFA03010004), PGJ2 (LIPID MAPS LMFA03010019), delta-12-PGJ2 (LIPID MAPS LMFA03010020), 15-deoxy-delta-12-PGD2 (LIPID MAPS LMFA03010021), 11-HETE (LIPID MAPS LMFA03060085), PGI2 (LIPID MAPS LMFA03010087), 6-keto-PGF1alpha (LIPID MAPS LMFA03010001), 6-keto-PGE1 (LIPID MAPS LMFA03010012), PGA2 (LIPID MAPS LMFA03010035), PGB2 (LIPID MAPS LMFA03010018), 15-deoxy-PGA2 (LIPID MAPS LMFA03010172), Dinor-PGE2 (LIPID MAPS LMFA03010210), Tetranor-PGE2 (LIPID MAPS LMFA03010211), Dinor-PGF2a (LIPID MAPS LMFA03010212), Tetranor-PGF2a (LIPID MAPS LMFA03010213), Dinor-PGD2 (LIPID MAPS LMFA03010214), Tetranor-PGD2 (LIPID MAPS LMFA03010215), 20-hydroxy-PGE2 (LIPID MAPS LMFA03010014), 20-hydroxy-PGF2a (LIPID MAPS LMFA03010029), 20-hydroxy-PGD2 (LIPID MAPS LMFA03010216), 15-deoxy-delta-12-PGJ2 (LIPID MAPS LMFA03010021), TXA2 (LIPID MAPS LMFA03030001), TXB2 (LIPID MAPS LMFA03030002), 11-dehydro-TXB2 (LIPID MAPS LMFA03030004), 12S-HHTrE (LIPID MAPS LMFA03050002), 15-keto-PGE2 (LIPID MAPS LMFA03010030), 15-keto-PGF2a (LIPID MAPS LMFA03010026), 15-keto-PGD2 (LIPID MAPS LMFA03010206), 13,14-dihydro- 15-keto-PGE2 (LIPID MAPS LMFA03010031), 13,14-dihydro- 15-keto-PGF2a (LIPID MAPS LMFA03010027), 13,14-dihydro- 15-keto-PGD2 (LIPID MAPS LMFA03010022), 15(S)-HETE (LIPID MAPS LMFA03060001), 15(R)-HETE (LIPID MAPS LMFA03060030)

Pathway name: Eicosanoid metabolism via cyclooxygenases (COX)
Organism: Mus musculus. WikiPathways WP4719.
This pathway was inferred from Mus musculus pathway [WP4347_106328.gpml] with a 87.0% conversion rate.
Classified as: inflammatory response pathway; eicosanoid biosynthetic pathway; arachidonic acid metabolic pathway; cyclooxygenase mediated pathway of arachidonic acid metabolism; eicosanoid metabolic pathway; eicosanoid signaling pathway; eicosanoid signaling pathway via peroxisome proliferator-activated receptor gamma

This pathway is inspired by the Lipidmaps>Eicosanoids Pathway expended pathway display and extended with the top left side of Figure 1 from Dennis and Norris 2015.
Eicosanoids are a large group of compounds metabolised from arachidonic acid (AA), either via cyclooxygenases (COX) WP4347, lipooxygenases(LOX) WP4348, or cytochrome P450 monooxygenases (CYP) WP4349.
This pathway visualizes the first route, via COX, where additonal colours have been used to visualise which conversions are being performed by the same enzymes.
Green and orange boxes represent receptors, where the orange colour depicts peroxisome-proliferator activating receptors (PPARs) potentially activated by the eicosanoids.

Notes on components:
- Ppard (1810013A23Rik): AKA Peroxisome proliferator-activated receptor delta
- Ptgir: AKA Prostacyclin receptor, prostaglandin I2 receptor or just IP [https://en.wikipedia.org/wiki/Prostacyclin_receptor]
- Pparg: AKA Peroxisome proliferator-activated receptor gamma
- Ptgfr: AKA Prostaglandin F receptor (FP) [https://en.wikipedia.org/wiki/Prostaglandin_F_receptor]
- Ptgdr: AKA Prostaglandin D2 receptor 1 (DP1) [https://en.wikipedia.org/wiki/Prostaglandin_DP1_receptor]
- Ptgdr2: AKA Prostaglandin D2 receptor 2 (DP2 or CRTH2) [https://en.wikipedia.org/wiki/Prostaglandin_DP2_receptor]
- Tbxa2r: AKA thromboxane receptor (TP) also known as the prostanoid TP receptor [https://en.wikipedia.org/wiki/Thromboxane_receptor]
Literature for components:
- Ptgis: PMID 26139350
- Ppard (1810013A23Rik): PMID 26139350
- Arachidonic acid: PMID 18761324, 26139350
- PGE2: PMID 26139350
- PGF2a: PMID 26139350
- PGD2: PMID 26139350
- 15-deoxy-delta-12-PGD2: PMID 26139350
- Ptgds: PMID 26139350
- 11-HETE: PMID 18761324
- PGI2: PMID 26139350
- 20-hydroxy-PGE2: PMID 18761324
- TXA2: PMID 26139350
- Tbxas1: PMID 26139350
- 15-keto-PGE2: PMID 26139350
- Hpgd: PMID 26139350
- Ptgir: PMID 26139350
- Pparg: PMID 26139350
- Prxl2b: PMID 26139350
- Ptgfr: PMID 26139350
- Ptgdr: PMID 26139350
- Ptgdr2: PMID 26139350
- Tbxa2r: PMID 26139350
- Ptgs1: PMID 18761324
- 15(S)-HETE: PMID 18761324
- 15(R)-HETE: PMID 18761324
- AAS: PMID 18761324
References:
- Dennis EA et al. (2010) A mouse macrophage lipidome. J Biol Chem. PMID 20923771
- Dennis EA et al. (2015) Eicosanoid storm in infection and inflammation. Nat Rev Immunol. PMID 26139350
- Moreno JJ (2009) New aspects of the role of hydroxyeicosatetraenoicacids in cell growth and cancer development. Biochem Pharmacol. PMID 18761324